Organism: Beta vulgaris
Source: MapMan bin assignment (PLAZA 5.0)

Genes assigned to this bin (1):
- EL10Ac3g05696

MapMan bin: Photosynthesis > photophosphorylation > chlororespiration > NADH dehydrogenase-like (NDH) complex > assembly and maintenance > assembly factor (CRR1)
Identifier: 1.1.8.1.6.3
Parent bin: Photosynthesis > photophosphorylation > chlororespiration > NADH dehydrogenase-like (NDH) complex > assembly and maintenance
